MapMan bin: Chromatin organisation > histone modifications > histone deacetylation > HD1 histone deacetylase family
Species: Cyanidioschyzon merolae
Database: MapMan bin assignment (Mercator4 X4, Ensembl Plants 39)
Identifier: 12.3.2.1
Parent bin: Chromatin organisation > histone modifications > histone deacetylation
Child terms with annotated genes: Chromatin organisation > histone modifications > histone deacetylation > HD1 histone deacetylase family > class-I histone deacetylase (2); Chromatin organisation > histone modifications > histone deacetylation > HD1 histone deacetylase family > class-III histone deacetylase (1); Chromatin organisation > histone modifications > histone deacetylation > HD1 histone deacetylase family > HDA9-PWR deacetylation complex (1)

Chromatin organisation > histone modifications > histone deacetylation > HD1 histone deacetylase family > class-I histone deacetylase (2):
CMJ129C CYME_CMS068C

Chromatin organisation > histone modifications > histone deacetylation > HD1 histone deacetylase family > class-III histone deacetylase (1):
- CYME_CMQ158C (unknown deacetylase)

Chromatin organisation > histone modifications > histone deacetylation > HD1 histone deacetylase family > HDA9-PWR deacetylation complex (1):
CYME_CMS147C
